Galactose metabolism in Amanita muscaria Koide BX008

Class: Carbohydrate metabolism. Proteins placed by automatic annotation (unreviewed entries).

Member: galactokinase (EC 2.7.1.6). Genes: M378DRAFT_25603 (A0A0C2SGZ3)
  alpha-D-galactose + ATP = alpha-D-galactose 1-phosphate + ADP + H(+) [RHEA:13553]
